# Protein modification > phosphorylation > CAMK protein kinase superfamily > protein kinase (GRIK)

Organism: Vanilla planifolia
Source: MapMan bin assignment (PLAZA 5.0)

Genes assigned to this bin (3):
- HPP92_005398
- HPP92_012805
- HPP92_020313

Identifier: 18.4.5.9
Parent bin: Protein modification > phosphorylation > CAMK protein kinase superfamily
